Thiamine metabolism - Chryseobacterium fluminis
KEGG pathway cflu00730
Organism: Chryseobacterium fluminis (Prokaryotes > Bacteria > Bacteroidota > Chryseobacterium)
Derived from the reference map by orthology, which does not show that the pathway is active here.
Class: Metabolism > Metabolism of cofactors and vitamins

[Thiamine biosynthesis, prokaryotes, AIR (+ DXP/tyrosine) => TMP/TPP (module M00127, partly present)]
(1) Sulfur-carrier protein => Adenylyl-[sulfur-carrier protein]. Reaction R07459. No gene is listed for this step.
(2) Adenylyl-[sulfur-carrier protein] => Thiocarboxy-[sulfur-carrier protein]. Reaction R07461. No gene is listed for this step.
(3) New starting compound: L-Tyrosine => Iminoglycine. L-Tyrosine + S-Adenosyl-L-methionine + Reduced acceptor <=> Iminoglycine + 4-Cresol + 5'-Deoxyadenosine + L-Methionine + Acceptor (R10246, EC 4.1.99.19). Catalysed by 2-iminoacetate synthase: thiH (ODZ84_12800).
(4) 1-Deoxy-D-xylulose 5-phosphate + Iminoglycine + Thiocarboxy-[sulfur-carrier protein] => 2-[(2R,5Z)-2-Carboxy-4-methylthiazol-5(2H)-ylidene]ethyl phosphate. 1-Deoxy-D-xylulose 5-phosphate + Iminoglycine + Thiocarboxy-[sulfur-carrier protein] <=> 2-[(2R,5Z)-2-Carboxy-4-methylthiazol-5(2H)-ylidene]ethyl phosphate + Sulfur-carrier protein + 2 H2O (R10247, EC 2.8.1.10). Catalysed by thiazole synthase: ODZ84_12805.
(5) 2-[(2R,5Z)-2-Carboxy-4-methylthiazol-5(2H)-ylidene]ethyl phosphate => 2-(2-Carboxy-4-methylthiazol-5-yl)ethyl phosphate. Reaction R09977. No gene is listed for this step.
(6) New starting compound: Aminoimidazole ribotide => 4-Amino-2-methyl-5-(phosphooxymethyl)pyrimidine. Aminoimidazole ribotide + S-Adenosyl-L-methionine <=> 4-Amino-2-methyl-5-(phosphooxymethyl)pyrimidine + 5'-Deoxyadenosine + L-Methionine + Formate + CO (R03472, EC 4.1.99.17). Catalysed by phosphomethylpyrimidine synthase: thiC (ODZ84_12825).
(7) 4-Amino-2-methyl-5-(phosphooxymethyl)pyrimidine => 4-Amino-5-hydroxymethyl-2-methylpyrimidine diphosphate. ATP + 4-Amino-2-methyl-5-(phosphooxymethyl)pyrimidine <=> ADP + 4-Amino-5-hydroxymethyl-2-methylpyrimidine diphosphate (R04509, EC 2.7.4.7). Catalysed by hydroxymethylpyrimidine/phosphomethylpyrimidine kinase: ODZ84_12815.
(8) 4-Amino-5-hydroxymethyl-2-methylpyrimidine diphosphate + 2-(2-Carboxy-4-methylthiazol-5-yl)ethyl phosphate => Thiamin monophosphate. 4-Amino-5-hydroxymethyl-2-methylpyrimidine diphosphate + 2-(2-Carboxy-4-methylthiazol-5-yl)ethyl phosphate <=> Thiamin monophosphate + Diphosphate + CO2 (R10712, EC 2.5.1.3). Catalysed by thiamine-phosphate pyrophosphorylase: ODZ84_12810, ODZ84_12820.
(9) Thiamin monophosphate => Thiamin diphosphate. ATP + Thiamin monophosphate <=> ADP + Thiamin diphosphate (R00617, EC 2.7.4.16). Catalysed by thiamine-monophosphate kinase: thiL (ODZ84_14575).

[Thiamine salvage pathway, HMP/HET => TMP (module M00899, partly present)]
(1) 5-(2-Hydroxyethyl)-4-methylthiazole => 4-Methyl-5-(2-phosphooxyethyl)thiazole. Reaction R04448. No gene is listed for this step.
(2) New starting compound: 4-Amino-5-hydroxymethyl-2-methylpyrimidine => 4-Amino-2-methyl-5-(phosphooxymethyl)pyrimidine. ATP + 4-Amino-5-hydroxymethyl-2-methylpyrimidine <=> ADP + 4-Amino-2-methyl-5-(phosphooxymethyl)pyrimidine (R03471, EC 2.7.1.49). Catalysed by hydroxymethylpyrimidine/phosphomethylpyrimidine kinase: ODZ84_12815.
(3) 4-Amino-2-methyl-5-(phosphooxymethyl)pyrimidine => 4-Amino-5-hydroxymethyl-2-methylpyrimidine diphosphate. Reaction R04509 (ODZ84_12815), as in step 7 of module M00127.
(4) 4-Amino-5-hydroxymethyl-2-methylpyrimidine diphosphate + 4-Methyl-5-(2-phosphooxyethyl)thiazole => Thiamin monophosphate. 4-Amino-5-hydroxymethyl-2-methylpyrimidine diphosphate + 4-Methyl-5-(2-phosphooxyethyl)thiazole <=> Diphosphate + Thiamin monophosphate (R03223, EC 2.5.1.3). Catalysed by thiamine-phosphate pyrophosphorylase: ODZ84_12810, ODZ84_12820.

[Further reactions]
- Thiamin monophosphate => Thiamine. Thiamin monophosphate + H2O <=> Thiamine + Orthophosphate (R02135, EC 3.1.3.1, 3.1.3.100). Catalysed by alkaline phosphatase: ODZ84_06380; ribosome biogenesis GTPase / thiamine phosphate phosphatase: rsgA (ODZ84_00740).
- Thiamine => Thiamin diphosphate. ATP + Thiamine <=> AMP + Thiamin diphosphate (R00619, EC 2.7.6.2). Catalysed by thiamine pyrophosphokinase: ODZ84_08850.
- Thiamin diphosphate => Thiamin monophosphate. Thiamin diphosphate + H2O <=> Thiamin monophosphate + Orthophosphate (R00615, EC 3.6.1.-). Catalysed by ribosome biogenesis GTPase / thiamine phosphate phosphatase: rsgA.
- Thiamin diphosphate => Thiamin triphosphate. Thiamin diphosphate + ADP <=> Thiamin triphosphate + AMP (R11319, EC 2.7.4.3). Catalysed by adenylate kinase: ODZ84_20005.
- [Enzyme]-cysteine + L-Cysteine => [Enzyme]-S-sulfanylcysteine. [Enzyme]-cysteine + L-Cysteine <=> [Enzyme]-S-sulfanylcysteine + L-Alanine (R07460, EC 2.8.1.7). Catalysed by cysteine desulfurase: ODZ84_06650, ODZ84_20115.
